DNA replication in Billgrantia montanilacus

Class: Genetic information processing. Proteins placed by automatic annotation (unreviewed entries).

Member: ribonucleoside-diphosphate reductase (EC 1.17.4.1). Genes: DU505_18345 (A0A368TQL6), DU505_18350 (A0A368TRQ5)
  a 2'-deoxyribonucleoside 5'-diphosphate + [thioredoxin]-disulfide + H2O = a ribonucleoside 5'-diphosphate + [thioredoxin]-dithiol [RHEA:23252]
